Organism: Streptococcus penaeicida. Proteins placed by automatic annotation (unreviewed entries).

Sub-pathway: AMP from IMP
Step 1 of 2: adenylosuccinate synthase (EC 6.3.4.4). Genes: purA (AT575_08105, A0A2N8LAQ0)
  IMP + L-aspartate + GTP = N(6)-(1,2-dicarboxyethyl)-AMP + GDP + phosphate + 2 H(+) [RHEA:15753]
Step 2 of 2: adenylosuccinate lyase (EC 4.3.2.2). Genes: AT575_00295 (A0A2N8LEJ2)
  N(6)-(1,2-dicarboxyethyl)-AMP = fumarate + AMP [RHEA:16853]
  (2S)-2-[5-amino-1-(5-phospho-beta-D-ribosyl)imidazole-4-carboxamido]succinate = 5-amino-1-(5-phospho-beta-D-ribosyl)imidazole-4-carboxamide + fumarate [RHEA:23920]

Pathway: AMP biosynthesis via de novo pathway (purine metabolism) in Streptococcus penaeicida.
